C6 deamination of adenosine

Organism: Drosophila melanogaster
Source: Reactome R-DME-75102

Inferred computationally, by protein orthology, from the curated human pathway; names of forms and residue numbers follow that pathway's proteins.

Evidence (PubMed): 9111310, 7565688

Parent pathway: mRNA Editing: A to I Conversion

Steps:

1. Deamination at C6 position of adenosine in Editosome (ADAR2)
Equation: Editosome (ADAR2) complex + H2O => NH3 + A to I edited RNA:Editosome (ADAR2) complex
Takes place in: nucleoplasm
Catalysed by: ADAR2 homodimer, double-stranded RNA adenosine deaminase activity (EC 3.5.4.37)
Where:
  Editosome (ADAR2) complex = complex of dsRNA duplex, ADAR2 homodimer
  ADAR2 homodimer = complex of 2 ADARB1
  A to I edited RNA:Editosome (ADAR2) complex = complex of ADAR2 homodimer, A to I edited RNA
Evidence (PubMed): 28132026
Follows, from another pathway: Binding of ADAR2 homodimer to dsRNA duplex (in Formation of editosomes by ADAR proteins)

Participating genes (1): Adar